Folate transport and metabolism - Legionella adelaidensis
KEGG pathway ladl04981
Organism: Legionella adelaidensis (Prokaryotes > Bacteria > other Gammaproteobacteria > Legionella)
Derived from the reference map by orthology, which does not show that the pathway is active here.
Class: Organismal Systems > Digestive system

Genes:
- NCTC12735_00035: 5-formyltetrahydrofolate cyclo-ligase [K01934; EC 6.3.3.2]
- folA (NCTC12735_00161): dihydrofolate reductase FolA [K00287; EC 1.5.1.3]
- glyA (NCTC12735_01210): serine hydroxymethyltransferase [K00600; EC 2.1.2.1]
- thyA (NCTC12735_00226): thymidylate synthase [K00560; EC 2.1.1.45]
